Organism: Caldicellulosiruptor saccharolyticus DSM 8903. Proteins placed by automatic annotation (unreviewed entries).

Sub-pathway: prephenate from chorismate
Step 1 of 1: chorismate mutase (EC 5.4.99.5). Genes: Csac_1888 (A4XKN8)
  chorismate = prephenate [RHEA:13897]

Pathway: prephenate biosynthesis (metabolic intermediate biosynthesis) in Caldicellulosiruptor saccharolyticus DSM 8903.
